Glyoxylate and dicarboxylate metabolism in unclassified Mitsuokella (metagenomic species pangenome msp_1326)
Subsystem of Gut microbiome atlas model msp_1326, a genome-scale metabolic model of unclassified Mitsuokella (metagenomic species pangenome msp_1326). It holds 7 reactions.
The model file names no subsystems; reactions are grouped by the subsystem or pathway that their identifiers have in BiGG, VMH, KEGG or MetaCyc, so a group may be only a fragment of its pathway.

- NADPH + Glyoxalate + H+ => NADP + Glycolate in the cytosol. Glycolate:NADP+ oxidoreductase (EC 1.1.1.79, 1.1.1.26), no gene assigned.
- NAD + Formate => NADH + CO2 in the cytosol. Formate:NAD+ oxidoreductase (EC 1.2.1.2), no gene assigned.
- NAD + Glycine + Tetrahydrofolate <=> NADH + CO2 + NH3 + 5-10-Methylenetetrahydrofolate in the cytosol. glycine synthase (EC 2.1.2.10), no gene assigned.
- H2O + 2-Phosphoglycolate => Phosphate + H+ + Glycolate in the cytosol. 2-Phosphoglycolate phosphohydrolase (EC 3.1.3.18), no gene assigned.
- Hydroxypyruvate <=> Tartronate semialdehyde in the cytosol. Hydroxypyruvate ketol-isomerase (EC 5.3.1.22), no gene assigned.
- NAD + 1,2-Ethanediol <=> NADH + H+ + Glycolaldehyde in the cytosol. Glycol:NAD+ oxidoreductase (EC 1.1.1.77), no gene assigned.
- NADPH + H+ + Acetoacetyl-CoA => NADP + (R)-3-Hydroxybutanoyl-CoA in the cytosol. (R)-3-Hydroxybutanoyl-CoA:NADP+ oxidoreductase (EC 1.1.1.36), no gene assigned.